Pathway: Tyrosine metabolism - Streptomyces microflavus
KEGG pathway sfi00350
Organism: Streptomyces microflavus (Prokaryotes > Bacteria > Actinomycetota > Streptomyces)
Projected from a reference pathway through KEGG orthologs, so not all of it need apply to this organism.
Class: Metabolism > Amino acid metabolism

## Tyrosine degradation, tyrosine => homogentisate (module M00044, partly present)
(1) L-Tyrosine <=> 3-(4-Hydroxyphenyl)pyruvate. L-Tyrosine + 2-Oxoglutarate <=> 3-(4-Hydroxyphenyl)pyruvate + L-Glutamate (R00734, EC 2.6.1.1, 2.6.1.9). Catalysed by aspartate aminotransferase: SFUL_448, SFUL_3356, SFUL_4448; histidinol-phosphate aminotransferase: SFUL_3613, SFUL_1624, SFUL_1430.
(2) 3-(4-Hydroxyphenyl)pyruvate => Homogentisate. 3-(4-Hydroxyphenyl)pyruvate + Oxygen <=> Homogentisate + CO2 (R02521, EC 1.13.11.27). Catalysed by 4-hydroxyphenylpyruvate dioxygenase: SFUL_2523.
(3) Homogentisate => 4-Maleylacetoacetate. Homogentisate + Oxygen <=> 4-Maleylacetoacetate (R02519, EC 1.13.11.5). Catalysed by homogentisate 1,2-dioxygenase: SFUL_1245.
(4) 4-Maleylacetoacetate => 4-Fumarylacetoacetate. Reaction R03181. No gene is listed for this step.
(5) 4-Fumarylacetoacetate => Acetoacetate + Fumarate. Acetoacetate + Fumarate <=> 4-Fumarylacetoacetate + H2O (R01364, EC 3.7.1.2). Catalysed by fumarylacetoacetase: SFUL_4385.

## Further reactions
L-Tyrosine => 3,4-Dihydroxy-L-phenylalanine. L-Tyrosine + Oxygen <=> 3,4-Dihydroxy-L-phenylalanine + H2O (R00731, EC 1.14.18.1). Catalysed by tyrosinase: SFUL_6847.
5,6-Dihydroxyindole => Indole-5,6-quinone. 2 5,6-Dihydroxyindole + Oxygen <=> 2 Indole-5,6-quinone + 2 H2O (R04884, EC 1.14.18.1). Catalysed by tyrosinase: SFUL_6847.
Maleylpyruvate <=> 3-Fumarylpyruvate (R03868, EC 5.2.1.4). Catalysed by maleylpyruvate isomerase: SFUL_1515.
4-Hydroxyphenylacetaldehyde => 4-Hydroxyphenylethanol. 4-Hydroxyphenylethanol + NAD+ <=> 4-Hydroxyphenylacetaldehyde + NADH + H+ (R04304, EC 1.1.1.90). Catalysed by aryl-alcohol dehydrogenase: SFUL_26.
L-Tyrosine => Dopaquinone. 3,4-Dihydroxy-L-phenylalanine + L-Tyrosine + Oxygen <=> Dopaquinone + 3,4-Dihydroxy-L-phenylalanine + H2O (R02078, EC 1.14.18.1). Catalysed by tyrosinase: SFUL_6847.
Succinate semialdehyde => Succinate. Succinate semialdehyde + NAD+ + H2O <=> Succinate + NADH + H+ (R00713, EC 1.2.1.16). Catalysed by succinate-semialdehyde dehydrogenase / glutarate-semialdehyde dehydrogenase: SFUL_363, SFUL_4585.
Succinate semialdehyde => Succinate. Succinate semialdehyde + NADP+ + H2O <=> Succinate + NADPH + H+ (R00714, EC 1.2.1.16, 1.2.1.79). Catalysed by succinate-semialdehyde dehydrogenase / glutarate-semialdehyde dehydrogenase: SFUL_363, SFUL_4585.
3,4-Dihydroxyphenylethyleneglycol <=> 3,4-Dihydroxymandelaldehyde. 3,4-Dihydroxyphenylethyleneglycol + NAD+ <=> 3,4-Dihydroxymandelaldehyde + NADH + H+ (R04880, EC 1.1.1.1). Catalysed by S-(hydroxymethyl)glutathione dehydrogenase / alcohol dehydrogenase: SFUL_1884, SFUL_1238; alcohol dehydrogenase, propanol-preferring: SFUL_488.
